Tyrosine metabolism in Lelliottia amnigena
Subsystem of Lelliottia_amnigena_S43_bc43_testmultiplegenomes (TheMEMOLab/SalmonMicrobialGenomeAtlas_SMGA), a genome-scale metabolic model of Lelliottia amnigena. It holds 7 reactions and 25 genes.

reaction | equation | compartment | EC | gene rule | PMID
FUMAC: Fumarylacetoacetase | 4-fumarylacetoacetate(2-) + H2O -> Acetoacetate + Fumarate + H+ | cytosol | 3.7.1.2 | Lelliottia_amnigena_S43_bc43__testmultiplegenomes.RAST.CDS.3563 or Lelliottia_amnigena_S43_bc43__testmultiplegenomes.RAST.CDS.3562 | -
L_AROND: Arogenate dehydrogenase (NAD+) | L-Arogenate + NAD+ <-> CO2 + NADH + L-tyrosine | cytosol | - | Lelliottia_amnigena_S43_bc43__testmultiplegenomes.RAST.CDS.2898 | -
2IMZS: 2-iminoacetate synthase | S-Adenosyl-L-methionine + NADPH + L-tyrosine <-> 5-Deoxyadenosine + H+ + Iminoglycine + L-methionine + NADP+ + p-Cresol | cytosol | - | Lelliottia_amnigena_S43_bc43__testmultiplegenomes.RAST.CDS.277 or Lelliottia_amnigena_S43_bc43__testmultiplegenomes.RAST.CDS.276 | -
TYRTA: Tyrosine Transaminase | 2-Oxoglutarate + L-tyrosine <-> 3-(4-hydroxyphenyl)pyruvate + L-glutamate | cytosol | 2.6.1.1, 2.6.1.5, 2.6.1.57 | (Lelliottia_amnigena_S43_bc43__testmultiplegenomes.RAST.CDS.195 or Lelliottia_amnigena_S43_bc43__testmultiplegenomes.RAST.CDS.196) or (Lelliottia_amnigena_S43_bc43__testmultiplegenomes.RAST.CDS.196 or Lelliottia_amnigena_S43_bc43__testmultiplegenomes.RAST.CDS.195) or (Lelliottia_amnigena_S43_bc43__testmultiplegenomes.RAST.CDS.6205 or Lelliottia_amnigena_S43_bc43__testmultiplegenomes.RAST.CDS.6433 or Lelliottia_amnigena_S43_bc43__testmultiplegenomes.RAST.CDS.6206 or Lelliottia_amnigena_S43_bc43__testmultiplegenomes.RAST.CDS.7015 or Lelliottia_amnigena_S43_bc43__testmultiplegenomes.RAST.CDS.5443 or Lelliottia_amnigena_S43_bc43__testmultiplegenomes.RAST.CDS.6432 or Lelliottia_amnigena_S43_bc43__testmultiplegenomes.RAST.CDS.6187 or Lelliottia_amnigena_S43_bc43__testmultiplegenomes.RAST.CDS.7016 or Lelliottia_amnigena_S43_bc43__testmultiplegenomes.RAST.CDS.1449 or Lelliottia_amnigena_S43_bc43__testmultiplegenomes.RAST.CDS.5444) or (Lelliottia_amnigena_S43_bc43__testmultiplegenomes.RAST.CDS.1000 or Lelliottia_amnigena_S43_bc43__testmultiplegenomes.RAST.CDS.998 or Lelliottia_amnigena_S43_bc43__testmultiplegenomes.RAST.CDS.999 or Lelliottia_amnigena_S43_bc43__testmultiplegenomes.RAST.CDS.997) | -
PPND: prephenate dehydrogenase | NAD+ + Prephenate -> 3-(4-hydroxyphenyl)pyruvate + CO2 + NADH | cytosol | 1.3.1.12 | Lelliottia_amnigena_S43_bc43__testmultiplegenomes.RAST.CDS.2898 or (Lelliottia_amnigena_S43_bc43__testmultiplegenomes.RAST.CDS.6974 or Lelliottia_amnigena_S43_bc43__testmultiplegenomes.RAST.CDS.6975 or Lelliottia_amnigena_S43_bc43__testmultiplegenomes.RAST.CDS.6976) | -
PPND2: PrephenateNADP+ oxidoreductase(decarboxylating) | NADP+ + Prephenate -> 3-(4-hydroxyphenyl)pyruvate + CO2 + NADPH | cytosol | 1.3.1.13 | Lelliottia_amnigena_S43_bc43__testmultiplegenomes.RAST.CDS.2898 | -
SFGTH: S-Formylglutathione Hydralase | S-formylglutathionate(1-) + H2O -> Formate + Reduced glutathione + H+ | cytosol | - | Lelliottia_amnigena_S43_bc43__testmultiplegenomes.RAST.CDS.1231 | -

Genes: Lelliottia_amnigena_S43_bc43__testmultiplegenomes.RAST.CDS.277, Lelliottia_amnigena_S43_bc43__testmultiplegenomes.RAST.CDS.276, Lelliottia_amnigena_S43_bc43__testmultiplegenomes.RAST.CDS.3563, Lelliottia_amnigena_S43_bc43__testmultiplegenomes.RAST.CDS.3562, Lelliottia_amnigena_S43_bc43__testmultiplegenomes.RAST.CDS.2898, Lelliottia_amnigena_S43_bc43__testmultiplegenomes.RAST.CDS.6974, Lelliottia_amnigena_S43_bc43__testmultiplegenomes.RAST.CDS.6975, Lelliottia_amnigena_S43_bc43__testmultiplegenomes.RAST.CDS.6976, Lelliottia_amnigena_S43_bc43__testmultiplegenomes.RAST.CDS.1231, Lelliottia_amnigena_S43_bc43__testmultiplegenomes.RAST.CDS.195, Lelliottia_amnigena_S43_bc43__testmultiplegenomes.RAST.CDS.196, Lelliottia_amnigena_S43_bc43__testmultiplegenomes.RAST.CDS.6205, Lelliottia_amnigena_S43_bc43__testmultiplegenomes.RAST.CDS.6433, Lelliottia_amnigena_S43_bc43__testmultiplegenomes.RAST.CDS.6206, Lelliottia_amnigena_S43_bc43__testmultiplegenomes.RAST.CDS.7015, Lelliottia_amnigena_S43_bc43__testmultiplegenomes.RAST.CDS.5443, Lelliottia_amnigena_S43_bc43__testmultiplegenomes.RAST.CDS.6432, Lelliottia_amnigena_S43_bc43__testmultiplegenomes.RAST.CDS.6187, Lelliottia_amnigena_S43_bc43__testmultiplegenomes.RAST.CDS.7016, Lelliottia_amnigena_S43_bc43__testmultiplegenomes.RAST.CDS.1449, Lelliottia_amnigena_S43_bc43__testmultiplegenomes.RAST.CDS.5444, Lelliottia_amnigena_S43_bc43__testmultiplegenomes.RAST.CDS.1000, Lelliottia_amnigena_S43_bc43__testmultiplegenomes.RAST.CDS.998, Lelliottia_amnigena_S43_bc43__testmultiplegenomes.RAST.CDS.999, Lelliottia_amnigena_S43_bc43__testmultiplegenomes.RAST.CDS.997